MapMan bin: Nutrient uptake > phosphorus assimilation > phosphate signalling > transcription factor (PHR1)
Species: Phyllostachys edulis
Database: MapMan bin assignment (PLAZA 5.0)
Identifier: 25.3.1.1
Parent bin: Nutrient uptake > phosphorus assimilation > phosphate signalling

Genes assigned to this bin (4):
PH02Gene12389, PH02Gene36110, PH02Gene19293, PH02Gene11518
